A KEGG organism pathway
Organism: Corynebacterium propinquum (Prokaryotes > Bacteria > Actinomycetota > Corynebacterium)
Genes are placed on KEGG's reference pathway by orthology. The organism may not use every step.

Reaction sequence 1:
1. D-Glucose 1-phosphate => dTDP-glucose. dTTP + D-Glucose 1-phosphate <=> Diphosphate + dTDP-glucose (R02328, EC 2.7.7.24). Catalysed by glucose-1-phosphate thymidylyltransferase: rfbA (I6I69_04165).
2. dTDP-glucose => dTDP-4-oxo-6-deoxy-D-glucose. dTDP-glucose <=> dTDP-4-oxo-6-deoxy-D-glucose + H2O (R06513, EC 4.2.1.46). Catalysed by dTDP-glucose 4,6-dehydratase: rfbB (I6I69_04155).
3. dTDP-4-oxo-6-deoxy-D-glucose <=> dTDP-4-dehydro-beta-L-rhamnose (R06514, EC 5.1.3.13). Catalysed by dTDP-4-dehydrorhamnose 3,5-epimerase/reductase: rfbD (I6I69_04160).
4. dTDP-4-dehydro-beta-L-rhamnose => dTDP-L-rhamnose. dTDP-L-rhamnose + NADP+ <=> dTDP-4-dehydro-beta-L-rhamnose + NADPH + H+ (R02777, EC 1.1.1.133). Catalysed by dTDP-4-dehydrorhamnose 3,5-epimerase/reductase: rfbD.

Further reactions:
UDP-glucose => UDP-glucuronate. UDP-glucose + H2O + 2 NAD+ <=> UDP-glucuronate + 2 NADH + 2 H+ (R00286, EC 1.1.1.22). Catalysed by UDPglucose 6-dehydrogenase: I6I69_06880.
D-Mannose 1-phosphate <=> GDP-mannose. GTP + D-Mannose 1-phosphate <=> Diphosphate + GDP-mannose (R00885, EC 2.7.7.13). Catalysed by mannose-1-phosphate guanylyltransferase: I6I69_08435.
D-Glucose 1-phosphate <=> UDP-glucose. UTP + D-Glucose 1-phosphate <=> Diphosphate + UDP-glucose (R00289, EC 2.7.7.9). Catalysed by UTP--glucose-1-phosphate uridylyltransferase: I6I69_09130.
N-Acetyl-alpha-D-glucosamine 1-phosphate => UDP-N-acetyl-alpha-D-glucosamine. UTP + N-Acetyl-alpha-D-glucosamine 1-phosphate <=> Diphosphate + UDP-N-acetyl-alpha-D-glucosamine (R00416, EC 2.7.7.23). Catalysed by bifunctional UDP-N-acetylglucosamine pyrophosphorylase / glucosamine-1-phosphate N-acetyltransferase: glmU (I6I69_09415).

Name of this pathway: O-Antigen nucleotide sugar biosynthesis - Corynebacterium propinquum
KEGG pathway cprp00541
Class: Metabolism > Glycan biosynthesis and metabolism

Modules complete in this genome:
dTDP-L-Rha biosynthesis, Glc-1P => dTDP-L-Rha (M00793)
